Organism: Eragrostis curvula
Source: MapMan bin assignment (PLAZA 5.0)

Genes assigned to this bin (1):
- EJB05_41954

MapMan bin: Amino acid metabolism > degradation > branched-chain amino acid > isoleucine > 3-hydroxypropionate dehydrogenase
Identifier: 4.2.7.7.1
Parent bin: Amino acid metabolism > degradation > branched-chain amino acid > isoleucine
